Multi-process regulation > Programmed Cell Death (PCD) system > PCD suppressor (BON)
Setaria viridis, MapMan bin assignment (PLAZA 5.0)

Identifier: 27.2.5
Parent bin: Multi-process regulation > Programmed Cell Death (PCD) system

Genes assigned to this bin (2):
- LOC117850996 (protein BONZAI 3)
- LOC117852418 (protein BONZAI 1)
